Type V secretion system in Halalkalibacterium halodurans C-125

Genome GCF_000011145.1 (Bacilli); 1 of 4 orthologous groups present.

- Hia, Type Vc autotransporter adhesin, Ata/Hia family (COG5295): AYT26_RS01000 (WP_010896356.1, 687 aa)
Not found in this genome: FhaC (COG2831), TamB (COG2911), EstA (COG5571)
